4-hydroxybenzoate biosynthesis I (eukaryotes)

Organism: Zea mays CML333
Source: MaizeGDB_E2P2_CML333 E2P2 pathway table (computationally predicted pathway/genome database)

Identifier: PWY-5754
Synonyms: p-hydroxybenzoate biosynthesis I (eukaryotes)
Pathway class: 4-Hydroxybenzoate Biosynthesis
Linked pathways: 4-hydroxybenzoate -> ubiquinol-6 biosynthesis from 4-hydroxybenzoate (eukaryotic); chorismate -> chorismate biosynthesis I
Evidence in the reference record: computational

Reactions in order:
1. L-tyrosine + 2-oxoglutarate <=> 3-(4-hydroxyphenyl)pyruvate + L-glutamate (EC 2.6.1.1, 2.6.1.57, 2.6.1.5, 2.6.1.27; TYROSINE-AMINOTRANSFERASE-RXN)
   enzyme: aspartate transaminase, encoded by Zm00026ab122320, Zm00026ab123000, Zm00026ab137810, Zm00026ab284940, Zm00026ab286340, Zm00026ab339910, Zm00026ab340250
2. 3-(4-hydroxyphenyl)pyruvate + NADH + H+ => (R+)-3-(4-hydroxyphenyl)lactate + NAD+ (EC 1.1.1.110; HYDROXYPHENYLPYRUVATE-REDUCTASE-RXN)
   no enzyme is linked to this step in the database
3. (E)-4-coumaroyl-CoA + (R+)-3-(4-hydroxyphenyl)lactate <=> 4-coumarate + (R)-3-(4-hydroxyphenyl)lactoyl-CoA (EC 2.8.3.17; RXN-19897)
   no enzyme is linked to this step in the database
4. 4-coumarate + H2O => 4-hydroxybenzaldehyde + acetate (EC 3.7.1; RXN-8871)
   no enzyme is linked to this step in the database
5. 4-hydroxybenzaldehyde + NAD+ + H2O => 4-hydroxybenzoate + NADH + 2 H+ (EC 1.2.1.64; HYDROXYBENZALDEHYDE-OXIDATION-NAD-RXN)
   no enzyme is linked to this step in the database

Genes (7): Zm00026ab122320, Zm00026ab123000, Zm00026ab137810, Zm00026ab284940, Zm00026ab286340, Zm00026ab339910, Zm00026ab340250
